Dimethylallyl diphosphate biosynthesis in Mola mola

Class: Isoprenoid biosynthesis. Proteins placed by automatic annotation (unreviewed entries).

Sub-pathway: dimethylallyl diphosphate from isopentenyl diphosphate
Step 1 of 1: isopentenyl-diphosphate Delta-isomerase (EC 5.3.3.2). Genes: ENSMMOG00000005519.1 (A0A3Q3VVY1)
  isopentenyl diphosphate = dimethylallyl diphosphate [RHEA:23284]
